Carteolol B2-Adrenergic Ciliary Muscle Contraction Action Pathway (SMP0126201, PW127787)

Organism: Homo sapiens
Category: Metabolite Pathway / Drug Action

Summary:
Carteolol is a beta adrenergic antagonist used to treat arrhythmia, angina, hypertension, and glaucoma. For the treatment of intraocular hypertension and chronic open-angle glaucoma. Carteolol is a beta1 and beta2 (non-selective) adrenergic receptor-blocking agent that does not have significant intrinsic sympathomimetic, direct myocardial depressant, or local anesthetic (membrane-stabilizing) activity. Carteolol, when applied topically to the eye, has the action of reducing elevated, as well as normal, intraocular pressure, whether or not accompanied by glaucoma. Elevated intraocular pressure is a major risk factor in the pathogenesis of glaucomatous visual field loss and optic nerve damage. Carteolol reduces intraocular pressure with little or no effect on pupil size or accommodation in contrast to the miosis which cholinergic agents are known to produce. The primary mechanism of the ocular hypotensive action of carteolol in reducing intraocular pressure is most likely a decrease in aqueous humor production. This process is initiated by the non-selective beta1 and beta2 adrenergic receptor blockade. It can be found under the brand name Ocupress and by blocking the beta-2 adrenergic receptor, it is able to decrease the rate at which the aqueous humour flows into the eye, therefore reducing the intraocular pressure. By antagonizing the beta-2 adrenergic receptor, smooth muscle constriction of the ciliary muscles of the eye make it more difficult for the aqueous humour to reach the eye. Some side effects of using carteolol may include chest pain, fatigue, and shortness of breath.

Reactions among these elements:
1. Guanosine triphosphate => Guanosine diphosphate; catalysed by Guanine nucleotide-binding protein alpha-beta-gamma (GNAS, GNGT1, GNB1)

Proteins:
Myosin light chain kinase, smooth muscle (MYLK, Q15746); Adenylate cyclase type 9 (ADCY9, O60503); Beta-2 adrenergic receptor (ADRB2, P07550); Myosin light chain 3 (MYL3, P08590); Inositol 1,4,5-trisphosphate receptor type 1 (ITPR1, Q14643); Voltage-dependent L-type calcium channel subunit beta-1 (CACNB1, Q02641); Voltage-dependent L-type calcium channel subunit alpha-1C (CACNA1C, Q13936); Intermediate conductance calcium-activated potassium channel protein 4 (KCNN4, O15554); Guanine nucleotide-binding protein G(I)/G(S)/G(T) subunit beta-1 (GNB1, P62873); Guanine nucleotide-binding protein G(I)/G(S)/G(O) subunit gamma-12 (GNG12, Q9UBI6); Voltage-dependent calcium channel subunit alpha-2/delta-1 (CACNA2D1, P54289); Calmodulin; Phospholipase; Kinase

Genes in the diagram:
PRKAR1A, PRKAR2A, PRKCA, PPP1CB, CALM1, PLCB1, GNAS

Compounds and other labels in the diagram:
Activation; Adenylyl cyclase; Calcium; Carteolol; diacylglycerol; Guanosine diphosphate; Guanosine triphosphate; Guanosine triphosphate adenosine; Inositol 1,4,5-trisphosphate; Magnesium; Manganese; Phosphatidylinositol 4,5-bisphosphate; Potassium; Protein; Triphosphate

References:
PMID 29126136, PMID 12660585, PMID 28971767, PMID 3417683, PMID 3357795, PMID 2789520, PMID 10198165, PMID 8575746, PMID 9160829, PMID 6385987, PMID 7925473, PMID 12508121, PMID 2843813